EMBL GEMs Pseudacidovorax intermedius NS331: Cell Envelope Biosynthesis
Organism: Pseudacidovorax intermedius NS331
111 reactions and 47 genes.
The model file names no subsystems; reactions are grouped by the subsystem or pathway that their identifiers have in BiGG, VMH, KEGG or MetaCyc, so a group may be only a fragment of its pathway.

1. 3-oxoacyl-[acyl-carrier-protein] reductase (n-C4:0) (3OAR40), EC 1.1.1.100
   Acetoacetyl-ACP + H+ + Nicotinamide adenine dinucleotide phosphate - reduced <=> (3R)-3-Hydroxyacyl-[acyl-carrier protein] + Nicotinamide adenine dinucleotide phosphate  (cytosol)
   Genes: WP_058642408.1 or WP_058643462.1 or WP_058643505.1 or WP_082702167.1

2. 3-hydroxyacyl-[acyl-carrier-protein] dehydratase (n-C4:0) (3HAD40), EC 4.2.1.58
   (3R)-3-Hydroxyacyl-[acyl-carrier protein] => But-2-enoyl-[acyl-carrier protein] + H2O  (cytosol)
   Genes: WP_058641512.1

3. Enoyl-[acyl-carrier-protein] reductase (NADH) (n-C4:0) (EAR40x), EC 2.3.1.-
   But-2-enoyl-[acyl-carrier protein] + H+ + Nicotinamide adenine dinucleotide - reduced => Butyryl-ACP (n-C4:0ACP) + Nicotinamide adenine dinucleotide  (cytosol)
   Genes: WP_058641292.1 or WP_058641439.1

4. 3-oxoacyl-[acyl-carrier-protein] synthase (n-C6:0) (3OAS60), EC 2.3.1.86
   Butyryl-ACP (n-C4:0ACP) + H+ + Malonyl-[acyl-carrier protein] => 3-Oxohexanoyl-[acyl-carrier protein] + Acyl carrier protein + CO2  (cytosol)
   Genes: WP_058641704.1 or WP_058642407.1 or WP_058642410.1 or WP_058644340.1

5. 3-oxoacyl-[acyl-carrier-protein] reductase (n-C6:0) (3OAR60), EC 2.3.1.86
   3-Oxohexanoyl-[acyl-carrier protein] + H+ + Nicotinamide adenine dinucleotide phosphate - reduced <=> (R)-3-Hydroxyhexanoyl-[acyl-carrier protein] + Nicotinamide adenine dinucleotide phosphate  (cytosol)
   Genes: WP_058642408.1 or WP_058643462.1 or WP_058643505.1 or WP_082702167.1

6. 3-hydroxyacyl-[acyl-carrier-protein] dehydratase (n-C6:0) (3HAD60), EC 4.2.1.59
   (R)-3-Hydroxyhexanoyl-[acyl-carrier protein] => H2O + Trans-Hex-2-enoyl-[acyl-carrier protein]  (cytosol)
   Genes: WP_058641512.1

7. Enoyl-[acyl-carrier-protein] reductase (NADH) (n-C6:0) (EAR60x), EC 2.3.1.-
   H+ + Nicotinamide adenine dinucleotide - reduced + Trans-Hex-2-enoyl-[acyl-carrier protein] => Hexanoyl-ACP (n-C6:0ACP) + Nicotinamide adenine dinucleotide  (cytosol)
   Genes: WP_058641292.1 or WP_058641439.1

8. 3-oxoacyl-[acyl-carrier-protein] synthase (n-C8:0) (3OAS80), EC 2.3.1.86
   H+ + Hexanoyl-ACP (n-C6:0ACP) + Malonyl-[acyl-carrier protein] => 3-Oxooctanoyl-[acyl-carrier protein] + Acyl carrier protein + CO2  (cytosol)
   Genes: WP_058641704.1 or WP_058642407.1 or WP_058642410.1 or WP_058644340.1

9. 3-oxoacyl-[acyl-carrier-protein] reductase (n-C8:0) (3OAR80), EC 2.3.1.86
   3-Oxooctanoyl-[acyl-carrier protein] + H+ + Nicotinamide adenine dinucleotide phosphate - reduced <=> (R)-3-Hydroxyoctanoyl-[acyl-carrier protein] + Nicotinamide adenine dinucleotide phosphate  (cytosol)
   Genes: WP_058642408.1 or WP_058643462.1 or WP_058643505.1 or WP_082702167.1

10. 3-hydroxyacyl-[acyl-carrier-protein] dehydratase (n-C8:0) (3HAD80), EC 4.2.1.59
   (R)-3-Hydroxyoctanoyl-[acyl-carrier protein] => H2O + Trans-Oct-2-enoyl-[acyl-carrier protein]  (cytosol)
   Genes: WP_058641512.1

11. Enoyl-[acyl-carrier-protein] reductase (NADH) (n-C8:0) (EAR80x), EC 2.3.1.-
   H+ + Nicotinamide adenine dinucleotide - reduced + Trans-Oct-2-enoyl-[acyl-carrier protein] => Nicotinamide adenine dinucleotide + Octanoyl-ACP (n-C8:0ACP)  (cytosol)
   Genes: WP_058641292.1 or WP_058641439.1

12. 3-oxoacyl-[acyl-carrier-protein] synthase (n-C10:0) (3OAS100), EC 2.3.1.86
   H+ + Malonyl-[acyl-carrier protein] + Octanoyl-ACP (n-C8:0ACP) => 3-Oxodecanoyl-[acyl-carrier protein] + Acyl carrier protein + CO2  (cytosol)
   Genes: WP_058641704.1 or WP_058642407.1 or WP_058642410.1 or WP_058644340.1

13. 3-oxoacyl-[acyl-carrier-protein] reductase (n-C10:0) (3OAR100), EC 2.3.1.86
   3-Oxodecanoyl-[acyl-carrier protein] + H+ + Nicotinamide adenine dinucleotide phosphate - reduced <=> (R)-3-Hydroxydecanoyl-[acyl-carrier protein] + Nicotinamide adenine dinucleotide phosphate  (cytosol)
   Genes: WP_058642408.1 or WP_058643462.1 or WP_058643505.1 or WP_082702167.1

14. 3-hydroxyacyl-[acyl-carrier-protein] dehydratase (n-C10:0) (3HAD100), EC 4.2.1.59
   (R)-3-Hydroxydecanoyl-[acyl-carrier protein] => H2O + Trans-Dec-2-enoyl-[acyl-carrier protein]  (cytosol)
   Genes: WP_058641512.1

15. Enoyl-[acyl-carrier-protein] reductase (NADH) (n-C10:0) (EAR100x), EC 2.3.1.-
   H+ + Nicotinamide adenine dinucleotide - reduced + Trans-Dec-2-enoyl-[acyl-carrier protein] => Decanoyl-ACP (n-C10:0ACP) + Nicotinamide adenine dinucleotide  (cytosol)
   Genes: WP_058641292.1 or WP_058641439.1

16. 3-oxoacyl-[acyl-carrier-protein] synthase (n-C12:0) (3OAS120), EC 2.3.1.86
   Decanoyl-ACP (n-C10:0ACP) + H+ + Malonyl-[acyl-carrier protein] => 3-Oxododecanoyl-[acyl-carrier protein] + Acyl carrier protein + CO2  (cytosol)
   Genes: WP_058641704.1 or WP_058642407.1 or WP_058642410.1 or WP_058644340.1

17. 3-oxoacyl-[acyl-carrier-protein] reductase (n-C12:0) (3OAR120), EC 2.3.1.86
   3-Oxododecanoyl-[acyl-carrier protein] + H+ + Nicotinamide adenine dinucleotide phosphate - reduced <=> (R)-3-Hydroxydodecanoyl-[acyl-carrier protein] + Nicotinamide adenine dinucleotide phosphate  (cytosol)
   Genes: WP_058642408.1 or WP_058643462.1 or WP_058643505.1 or WP_082702167.1

18. 3-hydroxyacyl-[acyl-carrier-protein] dehydratase (n-C12:0) (3HAD120), EC 4.2.1.59
   (R)-3-Hydroxydodecanoyl-[acyl-carrier protein] => H2O + Trans-Dodec-2-enoyl-[acyl-carrier protein]  (cytosol)
   Genes: WP_058641512.1

19. Enoyl-[acyl-carrier-protein] reductase (NADH) (n-C12:0) (EAR120x), EC 2.3.1.-
   H+ + Nicotinamide adenine dinucleotide - reduced + Trans-Dodec-2-enoyl-[acyl-carrier protein] => Dodecanoyl-ACP (n-C12:0ACP) + Nicotinamide adenine dinucleotide  (cytosol)
   Genes: WP_058641292.1 or WP_058641439.1

20. 3-oxoacyl-[acyl-carrier-protein] synthase (n-C14:0) (3OAS140), EC 2.3.1.86
   Dodecanoyl-ACP (n-C12:0ACP) + H+ + Malonyl-[acyl-carrier protein] => 3-Oxotetradecanoyl-[acyl-carrier protein] + Acyl carrier protein + CO2  (cytosol)
   Genes: WP_058641704.1 or WP_058642407.1 or WP_058642410.1 or WP_058644340.1

21. 3-oxoacyl-[acyl-carrier-protein] reductase (n-C14:0) (3OAR140), EC 2.3.1.86
   3-Oxotetradecanoyl-[acyl-carrier protein] + H+ + Nicotinamide adenine dinucleotide phosphate - reduced <=> (R)-3-Hydroxytetradecanoyl-[acyl-carrier protein] + Nicotinamide adenine dinucleotide phosphate  (cytosol)
   Genes: WP_058642408.1 or WP_058643462.1 or WP_058643505.1 or WP_082702167.1

22. 3-hydroxyacyl-[acyl-carrier-protein] dehydratase (n-C14:0) (3HAD140), EC 4.2.1.59
   (R)-3-Hydroxytetradecanoyl-[acyl-carrier protein] => H2O + Trans-Tetradec-2-enoyl-[acyl-carrier protein]  (cytosol)
   Genes: WP_058641512.1

23. Enoyl-[acyl-carrier-protein] reductase (NADH) (n-C14:0) (EAR140x), EC 2.3.1.-
   H+ + Nicotinamide adenine dinucleotide - reduced + Trans-Tetradec-2-enoyl-[acyl-carrier protein] => Myristoyl-ACP (n-C14:0ACP) + Nicotinamide adenine dinucleotide  (cytosol)
   Genes: WP_058641292.1 or WP_058641439.1

24. 3-oxoacyl-[acyl-carrier-protein] synthase (n-C16:0) (3OAS160), EC 2.3.1.86
   H+ + Malonyl-[acyl-carrier protein] + Myristoyl-ACP (n-C14:0ACP) => 3-Oxohexadecanoyl-[acyl-carrier protein] + Acyl carrier protein + CO2  (cytosol)
   Genes: WP_058641704.1 or WP_058642407.1 or WP_058642410.1 or WP_058644340.1

25. 3-oxoacyl-[acyl-carrier-protein] reductase (n-C16:0) (3OAR160), EC 2.3.1.86
   3-Oxohexadecanoyl-[acyl-carrier protein] + H+ + Nicotinamide adenine dinucleotide phosphate - reduced <=> R-3-hydroxypalmitoyl-[acyl-carrier protein] + Nicotinamide adenine dinucleotide phosphate  (cytosol)
   Genes: WP_058642408.1 or WP_058643462.1 or WP_058643505.1 or WP_082702167.1

26. 3-hydroxyacyl-[acyl-carrier-protein] dehydratase (n-C16:0) (3HAD160), EC 4.2.1.59
   R-3-hydroxypalmitoyl-[acyl-carrier protein] => H2O + Trans-Hexadec-2-enoyl-[acyl-carrier protein]  (cytosol)
   Genes: WP_058641512.1

27. Enoyl-[acyl-carrier-protein] reductase (NADH) (n-C16:0) (EAR160x), EC 1.3.1.9
   H+ + Nicotinamide adenine dinucleotide - reduced + Trans-Hexadec-2-enoyl-[acyl-carrier protein] => Nicotinamide adenine dinucleotide + Palmitoyl-ACP (n-C16:0ACP)  (cytosol)
   Genes: WP_058641292.1 or WP_058641439.1

28. 3-oxoacyl-[acyl-carrier-protein] synthase (n-C18:0) (3OAS180), EC 2.3.1.41
   H+ + Malonyl-[acyl-carrier protein] + Palmitoyl-ACP (n-C16:0ACP) => 3-Oxooctadecanoyl-[acyl-carrier protein] + Acyl carrier protein + CO2  (cytosol)
   Genes: WP_058641704.1 or WP_058642407.1 or WP_058642410.1 or WP_058644340.1

29. 3-oxoacyl-[acyl-carrier-protein] reductase (n-C18:0) (3OAR180), EC 1.1.1.100
   3-Oxooctadecanoyl-[acyl-carrier protein] + H+ + Nicotinamide adenine dinucleotide phosphate - reduced <=> (R)-3-Hydroxyoctadecanoyl-[acyl-carrier protein] + Nicotinamide adenine dinucleotide phosphate  (cytosol)
   Genes: WP_058642408.1 or WP_058643462.1 or WP_058643505.1 or WP_082702167.1

30. 3-hydroxyacyl-[acyl-carrier-protein] dehydratase (n-C18:0) (3HAD180), EC 4.2.1.61
   (R)-3-Hydroxyoctadecanoyl-[acyl-carrier protein] => H2O + Trans-octadec-2-enoyl-[acyl-carrier protein]  (cytosol)
   Genes: WP_058641512.1

31. Enoyl-[acyl-carrier-protein] reductase (NADH) (n-C18:0) (EAR180x), EC 1.3.1.9
   H+ + Nicotinamide adenine dinucleotide - reduced + Trans-octadec-2-enoyl-[acyl-carrier protein] => Nicotinamide adenine dinucleotide + Octadecanoyl-ACP (n-C18:0ACP)  (cytosol)
   Genes: WP_058641292.1 or WP_058641439.1

32. Enoyl-[acyl-carrier-protein] reductase (NADPH) (n-C18:0) (EAR180y), EC 1.3.1.10
   H+ + Nicotinamide adenine dinucleotide phosphate - reduced + Trans-octadec-2-enoyl-[acyl-carrier protein] => Nicotinamide adenine dinucleotide phosphate + Octadecanoyl-ACP (n-C18:0ACP)  (cytosol)
   Genes: WP_058641439.1

33. Acyl-[acyl-carrier-protein] synthetase (n-C14:0) (AACPS1), EC 6.2.1.20
   Acyl carrier protein + ATP + Tetradecanoate (n-C14:0) => AMP + Myristoyl-ACP (n-C14:0ACP) + Diphosphate  (cytosol)
   Genes: WP_058640970.1

34. Acyl-[acyl-carrier-protein] synthetase  (n-C14:1) (AACPS2), EC 6.2.1.20
   Acyl carrier protein + ATP + Tetradecenoate (n-C14:1) => AMP + Diphosphate + Cis-tetradec-7-enoyl-[acyl-carrier protein] (n-C14:1)  (cytosol)
   Genes: WP_058640970.1

35. 3-oxoacyl-[acyl-carrier-protein] synthase (n-C16:1) (3OAS161), EC 2.3.1.41
   H+ + Malonyl-[acyl-carrier protein] + Cis-tetradec-7-enoyl-[acyl-carrier protein] (n-C14:1) => 3-oxo-cis-palm-9-eoyl-[acyl-carrier protein] + Acyl carrier protein + CO2  (cytosol)
   Genes: WP_058641704.1 or WP_058642407.1 or WP_058642410.1 or WP_058644340.1

36. 3-oxoacyl-[acyl-carrier-protein] reductase (n-C16:1) (3OAR161), EC 1.1.1.100
   3-oxo-cis-palm-9-eoyl-[acyl-carrier protein] + H+ + Nicotinamide adenine dinucleotide phosphate - reduced => (R)-3-hydroxy-cis-palm-9-eoyl-[acyl-carrier protein] + Nicotinamide adenine dinucleotide phosphate  (cytosol)
   Genes: WP_058642408.1 or WP_058643462.1 or WP_058643505.1 or WP_082702167.1

37. 3-hydroxyacyl-[acyl-carrier-protein] dehydratase (n-C16:1) (3HAD161), EC 4.2.1.61
   (R)-3-hydroxy-cis-palm-9-eoyl-[acyl-carrier protein] => H2O + Trans-3-cis-9-palmitoleoyl-[acyl-carrier protein]  (cytosol)
   Genes: WP_058641512.1

38. Enoyl-[acyl-carrier-protein] reductase (NADH) (n-C16:1) (EAR161x), EC 1.3.1.9
   H+ + Nicotinamide adenine dinucleotide - reduced + Trans-3-cis-9-palmitoleoyl-[acyl-carrier protein] => Cis-hexadec-9-enoyl-[acyl-carrier protein] (n-C16:1) + Nicotinamide adenine dinucleotide  (cytosol)
   Genes: WP_058641292.1 or WP_058641439.1

39. 3-oxoacyl-[acyl-carrier-protein] synthase (n-C18:1) (3OAS181), EC 2.3.1.179
   H+ + Cis-hexadec-9-enoyl-[acyl-carrier protein] (n-C16:1) + Malonyl-[acyl-carrier protein] => 3-oxo-cis-vacc-11-enoyl-[acyl-carrier protein] + Acyl carrier protein + CO2  (cytosol)
   Genes: WP_058641704.1 or WP_058642407.1 or WP_058642410.1 or WP_058644340.1

40. 3-oxoacyl-[acyl-carrier-protein] reductase (n-C18:1) (3OAR181), EC 1.1.1.100
   3-oxo-cis-vacc-11-enoyl-[acyl-carrier protein] + H+ + Nicotinamide adenine dinucleotide phosphate - reduced => (R)-3-hydroxy-cis-vacc-11-enoyl-[acyl-carrier protein] + Nicotinamide adenine dinucleotide phosphate  (cytosol)
   Genes: WP_058642408.1 or WP_058643462.1 or WP_058643505.1 or WP_082702167.1

41. 3-hydroxyacyl-[acyl-carrier-protein] dehydratase (n-C18:1) (3HAD181), EC 4.2.1.61
   (R)-3-hydroxy-cis-vacc-11-enoyl-[acyl-carrier protein] => H2O + Trans-3-cis-11-vacceoyl-[acyl-carrier protein]  (cytosol)
   Genes: WP_058641512.1

42. Enoyl-[acyl-carrier-protein] reductase (NADH) (n-C18:1) (EAR181x), EC 1.3.1.9
   H+ + Nicotinamide adenine dinucleotide - reduced + Trans-3-cis-11-vacceoyl-[acyl-carrier protein] => Nicotinamide adenine dinucleotide + Cis-octadec-11-enoyl-[acyl-carrier protein] (n-C18:1)  (cytosol)
   Genes: WP_058641292.1 or WP_058641439.1

43. Enoyl-[acyl-carrier-protein] reductase (NADPH) (n-C18:1) (EAR181y), EC 1.3.1.10
   H+ + Nicotinamide adenine dinucleotide phosphate - reduced + Trans-3-cis-11-vacceoyl-[acyl-carrier protein] => Nicotinamide adenine dinucleotide phosphate + Cis-octadec-11-enoyl-[acyl-carrier protein] (n-C18:1)  (cytosol)
   Genes: WP_058641439.1

44. Acyl-[acyl-carrier-protein] synthetase  (n-C16:0) (AACPS3), EC 6.2.1.20
   Acyl carrier protein + ATP + Hexadecanoate (n-C16:0) => AMP + Palmitoyl-ACP (n-C16:0ACP) + Diphosphate  (cytosol)
   Genes: WP_058640970.1

45. Acyl-[acyl-carrier-protein] synthetase  (n-C16:1) (AACPS4)
   Acyl carrier protein + ATP + Hexadecenoate (n-C16:1) => AMP + Cis-hexadec-9-enoyl-[acyl-carrier protein] (n-C16:1) + Diphosphate  (cytosol)
   Genes: WP_058640970.1

46. Acyl-[acyl-carrier-protein] synthetase  (n-C18:1) (AACPS5)
   Acyl carrier protein + ATP + Octadecenoate (n-C18:1) => AMP + Cis-octadec-11-enoyl-[acyl-carrier protein] (n-C18:1) + Diphosphate  (cytosol)
   Genes: WP_058640970.1

47. Acyl-[acyl-carrier-protein] synthetase  (n-C18:0) (AACPS6), EC 6.2.1.20
   Acyl carrier protein + ATP + Octadecanoate (n-C18:0) => AMP + Octadecanoyl-ACP (n-C18:0ACP) + Diphosphate  (cytosol)
   Genes: WP_058640970.1

48. Acyl-[acyl-carrier-protein] synthetase  (n-C12:0) (AACPS7), EC 6.2.1.
   Acyl carrier protein + ATP + Dodecanoate (n-C12:0) => AMP + Dodecanoyl-ACP (n-C12:0ACP) + Diphosphate  (cytosol)
   Genes: WP_058640970.1

49. Acyl-[acyl-carrier-protein] synthetase  (n-C10:0) (AACPS8), EC 6.2.1.20
   Acyl carrier protein + ATP + Decanoate (n-C10:0) => AMP + Decanoyl-ACP (n-C10:0ACP) + Diphosphate  (cytosol)
   Genes: WP_058640970.1

50. Acyl-[acyl-carrier-protein] synthetase  (n-C8:0) (AACPS9), EC 6.2.1.
   Acyl carrier protein + ATP + Octanoate (n-C8:0) => AMP + Octanoyl-ACP (n-C8:0ACP) + Diphosphate  (cytosol)
   Genes: WP_058640970.1

51. Enoyl-[acyl-carrier-protein] reductase (NADPH) (n-C16:1) (EAR161y), EC 1.3.1.10
   H+ + Nicotinamide adenine dinucleotide phosphate - reduced + Trans-3-cis-9-palmitoleoyl-[acyl-carrier protein] => Cis-hexadec-9-enoyl-[acyl-carrier protein] (n-C16:1) + Nicotinamide adenine dinucleotide phosphate  (cytosol)
   Genes: WP_058641439.1

52. Enoyl-[acyl-carrier-protein] reductase (NADPH) (n-C16:0) (EAR160y), EC 1.3.1.10
   H+ + Nicotinamide adenine dinucleotide phosphate - reduced + Trans-Hexadec-2-enoyl-[acyl-carrier protein] => Nicotinamide adenine dinucleotide phosphate + Palmitoyl-ACP (n-C16:0ACP)  (cytosol)
   Genes: WP_058641439.1

53. Enoyl-[acyl-carrier-protein] reductase (NADPH) (n-C14:0) (EAR140y), EC 2.3.1.86
   H+ + Nicotinamide adenine dinucleotide phosphate - reduced + Trans-Tetradec-2-enoyl-[acyl-carrier protein] => Myristoyl-ACP (n-C14:0ACP) + Nicotinamide adenine dinucleotide phosphate  (cytosol)
   Genes: WP_058641439.1

54. Enoyl-[acyl-carrier-protein] reductase (NADPH) (n-C12:0) (EAR120y), EC 2.3.1.86
   H+ + Nicotinamide adenine dinucleotide phosphate - reduced + Trans-Dodec-2-enoyl-[acyl-carrier protein] => Dodecanoyl-ACP (n-C12:0ACP) + Nicotinamide adenine dinucleotide phosphate  (cytosol)
   Genes: WP_058641439.1

55. Enoyl-[acyl-carrier-protein] reductase (NADPH) (n-C10:0) (EAR100y), EC 2.3.1.86
   H+ + Nicotinamide adenine dinucleotide phosphate - reduced + Trans-Dec-2-enoyl-[acyl-carrier protein] => Decanoyl-ACP (n-C10:0ACP) + Nicotinamide adenine dinucleotide phosphate  (cytosol)
   Genes: WP_058641439.1

56. Trans-2-decenoyl-ACP isomerase (T2DECAI)
   Trans-Dec-2-enoyl-[acyl-carrier protein] <=> Cis-dec-3-enoyl-[acyl-carrier protein] (n-C10:1)  (cytosol)

57. 3-oxoacyl-[acyl-carrier-protein] synthase (n-C12:1) (3OAS121), EC 2.3.1.41
   Cis-dec-3-enoyl-[acyl-carrier protein] (n-C10:1) + H+ + Malonyl-[acyl-carrier protein] => 3-oxo-cis-dodec-5-enoyl-[acyl-carrier protein] + Acyl carrier protein + CO2  (cytosol)
   Genes: WP_058641704.1 or WP_058642407.1 or WP_058642410.1 or WP_058644340.1

58. 3-oxoacyl-[acyl-carrier-protein] reductase (n-C12:1) (3OAR121), EC 1.1.1.100
   3-oxo-cis-dodec-5-enoyl-[acyl-carrier protein] + H+ + Nicotinamide adenine dinucleotide phosphate - reduced => (R)-3-hydroxy-cis-dodec-5-enoyl-[acyl-carrier protein] + Nicotinamide adenine dinucleotide phosphate  (cytosol)
   Genes: WP_058642408.1 or WP_058643462.1 or WP_058643505.1 or WP_082702167.1

59. 3-hydroxyacyl-[acyl-carrier-protein] dehydratase (n-C12:1) (3HAD121), EC 4.2.1.61
   (R)-3-hydroxy-cis-dodec-5-enoyl-[acyl-carrier protein] => H2O + Trans-3-cis-5-dodecenoyl-[acyl-carrier protein]  (cytosol)
   Genes: WP_058641512.1

60. Enoyl-[acyl-carrier-protein] reductase (NADH) (n-C12:1) (EAR121x), EC 1.3.1.9
   H+ + Nicotinamide adenine dinucleotide - reduced + Trans-3-cis-5-dodecenoyl-[acyl-carrier protein] => Cis-dodec-5-enoyl-[acyl-carrier protein] (n-C12:1) + Nicotinamide adenine dinucleotide  (cytosol)
   Genes: WP_058641292.1 or WP_058641439.1

61. 3-oxoacyl-[acyl-carrier-protein] synthase (n-C14:1) (3OAS141), EC 2.3.1.41
   Cis-dodec-5-enoyl-[acyl-carrier protein] (n-C12:1) + H+ + Malonyl-[acyl-carrier protein] => 3-oxo-cis-myristol-7-eoyl-[acyl-carrier protein] + Acyl carrier protein + CO2  (cytosol)
   Genes: WP_058641704.1 or WP_058642407.1 or WP_058642410.1 or WP_058644340.1

62. 3-oxoacyl-[acyl-carrier-protein] reductase (n-C14:1) (3OAR141), EC 1.1.1.100
   3-oxo-cis-myristol-7-eoyl-[acyl-carrier protein] + H+ + Nicotinamide adenine dinucleotide phosphate - reduced => (R)-3-hydroxy-cis-myristol-7-eoyl-[acyl-carrier protein] + Nicotinamide adenine dinucleotide phosphate  (cytosol)
   Genes: WP_058642408.1 or WP_058643462.1 or WP_058643505.1 or WP_082702167.1

63. 3-hydroxyacyl-[acyl-carrier-protein] dehydratase (n-C14:1) (3HAD141), EC 4.2.1.61
   (R)-3-hydroxy-cis-myristol-7-eoyl-[acyl-carrier protein] => H2O + Trans-3-cis-7-myristoleoyl-[acyl-carrier protein]  (cytosol)
   Genes: WP_058641512.1

64. Enoyl-[acyl-carrier-protein] reductase (NADH) (n-C14:1) (EAR141x), EC 1.3.1.9
   H+ + Nicotinamide adenine dinucleotide - reduced + Trans-3-cis-7-myristoleoyl-[acyl-carrier protein] => Nicotinamide adenine dinucleotide + Cis-tetradec-7-enoyl-[acyl-carrier protein] (n-C14:1)  (cytosol)
   Genes: WP_058641292.1 or WP_058641439.1

65. Enoyl-[acyl-carrier-protein] reductase (NADPH) (n-C14:1) (EAR141y), EC 1.3.1.10
   H+ + Nicotinamide adenine dinucleotide phosphate - reduced + Trans-3-cis-7-myristoleoyl-[acyl-carrier protein] => Nicotinamide adenine dinucleotide phosphate + Cis-tetradec-7-enoyl-[acyl-carrier protein] (n-C14:1)  (cytosol)
   Genes: WP_058641439.1

66. Enoyl-[acyl-carrier-protein] reductase (NADPH) (n-C12:1) (EAR121y), EC 1.3.1.10
   H+ + Nicotinamide adenine dinucleotide phosphate - reduced + Trans-3-cis-5-dodecenoyl-[acyl-carrier protein] => Cis-dodec-5-enoyl-[acyl-carrier protein] (n-C12:1) + Nicotinamide adenine dinucleotide phosphate  (cytosol)
   Genes: WP_058641439.1

67. Enoyl-[acyl-carrier-protein] reductase (NADPH) (n-C8:0) (EAR80y), EC 2.3.1.86
   H+ + Nicotinamide adenine dinucleotide phosphate - reduced + Trans-Oct-2-enoyl-[acyl-carrier protein] => Nicotinamide adenine dinucleotide phosphate + Octanoyl-ACP (n-C8:0ACP)  (cytosol)
   Genes: WP_058641439.1

68. Enoyl-[acyl-carrier-protein] reductase (NADPH) (n-C6:0) (EAR60y), EC 2.3.1.86
   H+ + Nicotinamide adenine dinucleotide phosphate - reduced + Trans-Hex-2-enoyl-[acyl-carrier protein] => Hexanoyl-ACP (n-C6:0ACP) + Nicotinamide adenine dinucleotide phosphate  (cytosol)
   Genes: WP_058641439.1

69. Enoyl-[acyl-carrier-protein] reductase (NADPH) (n-C4:0) (EAR40y), EC 2.3.1.86
   But-2-enoyl-[acyl-carrier protein] + H+ + Nicotinamide adenine dinucleotide phosphate - reduced => Butyryl-ACP (n-C4:0ACP) + Nicotinamide adenine dinucleotide phosphate  (cytosol)
   Genes: WP_058641439.1

70. D-alanine-D-alanine ligase (reversible) (ALAALAr), EC 6.3.2.4
   2 D-Alanine + ATP <=> ADP + D-Alanyl-D-alanine + H+ + Phosphate  (cytosol)
   Genes: WP_058644468.1

71. UDP-N-acetylmuramoyl-L-alanyl-D-glutamyl-meso-2,6-diaminopimeloyl-D-alanyl-D-alanine synthetase (UGMDDS), EC 6.3.2.10
   D-Alanyl-D-alanine + ATP + UDP-N-acetylmuramoyl-L-alanyl-D-gamma-glutamyl-meso-2,6-diaminopimelate => ADP + H+ + Phosphate + UDP-N-acetylmuramoyl-L-alanyl-D-glutamyl-meso-2,6-diaminopimeloyl-D-alanyl-D-alanine  (cytosol)
   Genes: WP_058642107.1 or WP_058642451.1

72. Phospho-N-acetylmuramoyl-pentapeptide-transferase (meso-2,6-diaminopimelate) (PAPPT3), EC 2.7.8.13
   Undecaprenyl phosphate + UDP-N-acetylmuramoyl-L-alanyl-D-glutamyl-meso-2,6-diaminopimeloyl-D-alanyl-D-alanine => Undecaprenyl-diphospho-N-acetylmuramoyl-L-alanyl-D-glutamyl-meso-2,6-diaminopimeloyl-D-alanyl-D-alanine + UMP  (cytosol)
   Genes: WP_058642450.1

73. UDP-N-acetylglucosamine-N-acetylmuramyl-(pentapeptide)pyrophosphoryl-undecaprenol N-acetylglucosamine transferase (UAGPT3), EC 2.4.1.227
   UDP-N-acetyl-D-glucosamine + Undecaprenyl-diphospho-N-acetylmuramoyl-L-alanyl-D-glutamyl-meso-2,6-diaminopimeloyl-D-alanyl-D-alanine => H+ + Undecaprenyl-diphospho-N-acetylmuramoyl-(N-acetylglucosamine)-L-ala-D-glu-meso-2,6-diaminopimeloyl-D-ala-D-ala + UDP  (cytosol)
   Genes: WP_058644463.1

74. Ethanolamine ammonia-lyase (ETHAAL), EC 4.3.1.7
   Ethanolamine => Acetaldehyde + Ammonium  (cytosol)
   Genes: WP_058643990.1 and WP_082702680.1

75. Fatty-acid-CoA ligase (decanoate transport via vectoral Co-A coupling) (FACOAL100t2pp)
   ATP [cytosol] + Coenzyme A [cytosol] + Decanoate (n-C10:0) [periplasm] + H+ [periplasm] => AMP [cytosol] + Decanoyl-CoA (n-C10:0CoA) [cytosol] + H+ [cytosol] + Diphosphate [cytosol]
   Genes: WP_058640011.1 or WP_058640346.1 or WP_058640497.1 or WP_058640551.1 or WP_058641023.1

76. Fatty-acid-CoA thioesterase (decanoate) (FACOAE100), EC 3.1.2.2
   Decanoyl-CoA (n-C10:0CoA) + H2O => Coenzyme A + Decanoate (n-C10:0) + H+  (cytosol)
   Genes: WP_058644213.1

77. Fatty-acid-CoA ligase (dodecanoate transport via vectoral Co-A coupling) (FACOAL120t2pp)
   ATP [cytosol] + Coenzyme A [cytosol] + Dodecanoate (n-C12:0) [periplasm] + H+ [periplasm] => AMP [cytosol] + Dodecanoyl-CoA (n-C12:0CoA) [cytosol] + H+ [cytosol] + Diphosphate [cytosol]
   Genes: WP_058640011.1 or WP_058640346.1 or WP_058640497.1 or WP_058640551.1 or WP_058641023.1

78. Fatty-acid-CoA thioesterase (dodecanoate) (FACOAE120), EC 3.1.2.2
   Dodecanoyl-CoA (n-C12:0CoA) + H2O => Coenzyme A + Dodecanoate (n-C12:0) + H+  (cytosol)
   Genes: WP_058644213.1

79. Fatty-acid-CoA ligase (tetradecanoate transport via vectoral Co-A coupling) (FACOAL140t2pp)
   ATP [cytosol] + Coenzyme A [cytosol] + H+ [periplasm] + Tetradecanoate (n-C14:0) [periplasm] => AMP [cytosol] + H+ [cytosol] + Diphosphate [cytosol] + Tetradecanoyl-CoA (n-C14:0CoA) [cytosol]
   Genes: WP_058640011.1 or WP_058640346.1 or WP_058640497.1 or WP_058640551.1 or WP_058641023.1

80. Fatty-acid-CoA thioesterase (tetradecanoate) (FACOAE140), EC 3.1.2.2
   H2O + Tetradecanoyl-CoA (n-C14:0CoA) => Coenzyme A + H+ + Tetradecanoate (n-C14:0)  (cytosol)
   Genes: WP_058642519.1 or WP_058644213.1

81. Fatty-acid-CoA ligase (tetradecenoate transport via vectoral Co-A coupling) (FACOAL141t2pp)
   ATP [cytosol] + Coenzyme A [cytosol] + H+ [periplasm] + Tetradecenoate (n-C14:1) [periplasm] => AMP [cytosol] + H+ [cytosol] + Diphosphate [cytosol] + Tetradecenoyl-CoA (n-C14:1CoA) [cytosol]
   Genes: WP_058640011.1 or WP_058640346.1 or WP_058640497.1 or WP_058640551.1 or WP_058641023.1

82. Fatty-acid-CoA thioesterase (tetradecenoate) (FACOAE141)
   H2O + Tetradecenoyl-CoA (n-C14:1CoA) => Coenzyme A + H+ + Tetradecenoate (n-C14:1)  (cytosol)
   Genes: WP_058644213.1

83. Fatty-acid-CoA ligase (hexadecanoate transport via vectoral Co-A coupling) (FACOAL160t2pp)
   ATP [cytosol] + Coenzyme A [cytosol] + H+ [periplasm] + Hexadecanoate (n-C16:0) [periplasm] => AMP [cytosol] + H+ [cytosol] + Palmitoyl-CoA (n-C16:0CoA) [cytosol] + Diphosphate [cytosol]
   Genes: WP_058640011.1 or WP_058640346.1 or WP_058640497.1 or WP_058640551.1 or WP_058641023.1

84. Fatty-acid-CoA thioesterase (hexadecanoate) (FACOAE160), EC 3.1.2.22
   H2O + Palmitoyl-CoA (n-C16:0CoA) => Coenzyme A + H+ + Hexadecanoate (n-C16:0)  (cytosol)
   Genes: WP_058642519.1 or WP_058644213.1

85. Fatty-acid-CoA ligase (hexadecenoate transport via vectoral Co-A coupling) (FACOAL161t2pp)
   ATP [cytosol] + Coenzyme A [cytosol] + H+ [periplasm] + Hexadecenoate (n-C16:1) [periplasm] => AMP [cytosol] + H+ [cytosol] + Hexadecenoyl-CoA (n-C16:1CoA) [cytosol] + Diphosphate [cytosol]
   Genes: WP_058640011.1 or WP_058640346.1 or WP_058640497.1 or WP_058640551.1 or WP_058641023.1

86. Fatty-acid-CoA thioesterase (hexadecenoate) (FACOAE161)
   H2O + Hexadecenoyl-CoA (n-C16:1CoA) => Coenzyme A + H+ + Hexadecenoate (n-C16:1)  (cytosol)
   Genes: WP_058642519.1 or WP_058644213.1

87. Fatty-acid-CoA ligase (octadecanoate transport via vectoral Co-A coupling) (FACOAL180t2pp)
   ATP [cytosol] + Coenzyme A [cytosol] + H+ [periplasm] + Octadecanoate (n-C18:0) [periplasm] => AMP [cytosol] + H+ [cytosol] + Diphosphate [cytosol] + Stearoyl-CoA (n-C18:0CoA) [cytosol]
   Genes: WP_058640011.1 or WP_058640346.1 or WP_058640497.1 or WP_058640551.1 or WP_058641023.1

88. Fatty-acid-CoA thioesterase (octadecanoate) (FACOAE180), EC 3.1.2.2
   H2O + Stearoyl-CoA (n-C18:0CoA) => Coenzyme A + H+ + Octadecanoate (n-C18:0)  (cytosol)
   Genes: WP_058644213.1

89. Fatty-acid-CoA ligase (octadecenoate transport via vectoral Co-A coupling) (FACOAL181t2pp)
   ATP [cytosol] + Coenzyme A [cytosol] + H+ [periplasm] + Octadecenoate (n-C18:1) [periplasm] => AMP [cytosol] + H+ [cytosol] + Octadecenoyl-CoA (n-C18:1CoA) [cytosol] + Diphosphate [cytosol]
   Genes: WP_058640011.1 or WP_058640346.1 or WP_058640497.1 or WP_058640551.1 or WP_058641023.1

90. Fatty-acid-CoA thioesterase (octadecenoate) (FACOAE181)
   H2O + Octadecenoyl-CoA (n-C18:1CoA) => Coenzyme A + H+ + Octadecenoate (n-C18:1)  (cytosol)
   Genes: WP_058644213.1

91. Fatty-acid-CoA ligase (hexanoate transport via vectoral Co-A coupling) (FACOAL60t2pp)
   ATP [cytosol] + Coenzyme A [cytosol] + H+ [periplasm] + Hexanoate (n-C6:0) [periplasm] => AMP [cytosol] + H+ [cytosol] + Hexanoyl-CoA (n-C6:0CoA) [cytosol] + Diphosphate [cytosol]
   Genes: WP_058640011.1 or WP_058640346.1 or WP_058640497.1 or WP_058640551.1 or WP_058641023.1

92. Fatty-acid-CoA thioesterase (hexanoate) (FACOAE60)
   H2O + Hexanoyl-CoA (n-C6:0CoA) => Coenzyme A + H+ + Hexanoate (n-C6:0)  (cytosol)
   Genes: WP_058644213.1

93. Fatty-acid-CoA ligase (octanoate transport via vectoral Co-A coupling) (FACOAL80t2pp)
   ATP [cytosol] + Coenzyme A [cytosol] + H+ [periplasm] + Octanoate (n-C8:0) [periplasm] => AMP [cytosol] + H+ [cytosol] + Octanoyl-CoA (n-C8:0CoA) [cytosol] + Diphosphate [cytosol]
   Genes: WP_058640011.1 or WP_058640346.1 or WP_058640497.1 or WP_058640551.1 or WP_058641023.1

94. Fatty-acid-CoA thioesterase (octanoate) (FACOAE80)
   H2O + Octanoyl-CoA (n-C8:0CoA) => Coenzyme A + H+ + Octanoate (n-C8:0)  (cytosol)
   Genes: WP_058644213.1

95. Glucosamine-1-phosphate N-acetyltransferase (G1PACT), EC 2.3.1.157
   Acetyl-CoA + D-Glucosamine 1-phosphate => N-Acetyl-D-glucosamine 1-phosphate + Coenzyme A + H+  (cytosol)
   Genes: WP_058642084.1

96. UDP-N-acetylglucosamine diphosphorylase (UAGDP), EC 2.7.7.23
   N-Acetyl-D-glucosamine 1-phosphate + H+ + UTP => Diphosphate + UDP-N-acetyl-D-glucosamine  (cytosol)
   Genes: WP_058642084.1

97. UDP-N-acetylglucosamine 1-carboxyvinyltransferase (UAGCVT), EC 2.5.1.7
   Phosphoenolpyruvate + UDP-N-acetyl-D-glucosamine => Phosphate + UDP-N-acetyl-3-O-(1-carboxyvinyl)-D-glucosamine  (cytosol)
   Genes: WP_058640436.1

98. UDP-N-acetylenolpyruvoylglucosamine reductase (UAPGR), EC 1.3.1.98
   H+ + Nicotinamide adenine dinucleotide phosphate - reduced + UDP-N-acetyl-3-O-(1-carboxyvinyl)-D-glucosamine => Nicotinamide adenine dinucleotide phosphate + UDP-N-acetylmuramate  (cytosol)
   Genes: WP_058643257.1

99. UDP-N-acetylmuramoyl-L-alanine synthetase (UAMAS), EC 6.3.2.8
   L-Alanine + ATP + UDP-N-acetylmuramate => ADP + H+ + Phosphate + UDP-N-acetylmuramoyl-L-alanine  (cytosol)
   Genes: WP_058644464.1

100. UDP-N-acetylmuramoyl-L-alanyl-D-glutamate synthetase (UAMAGS), EC 6.3.2.9
   ATP + D-Glutamate + UDP-N-acetylmuramoyl-L-alanine => ADP + H+ + Phosphate + UDP-N-acetylmuramoyl-L-alanyl-D-glutamate  (cytosol)
   Genes: WP_082702739.1

101. UDP-N-acetylmuramoyl-L-alanyl-D-glutamyl-meso-2,6-diaminopimelate synthetase (UAAGDS), EC 6.3.2.13
   Meso-2,6-Diaminoheptanedioate + ATP + UDP-N-acetylmuramoyl-L-alanyl-D-glutamate => ADP + H+ + Phosphate + UDP-N-acetylmuramoyl-L-alanyl-D-gamma-glutamyl-meso-2,6-diaminopimelate  (cytosol)
   Genes: WP_058642452.1

102. UTP-glucose-1-phosphate uridylyltransferase (irreversible) (GALUi), EC 2.7.7.9
   D-Glucose 1-phosphate + H+ + UTP => Diphosphate + UDPglucose  (cytosol)
   Genes: WP_058641759.1

103. UDPglucose 6-dehydrogenase (UDPGD), EC 1.1.1.22
   H2O + 2 Nicotinamide adenine dinucleotide + UDPglucose => 3 H+ + 2 Nicotinamide adenine dinucleotide - reduced + UDP-D-glucuronate  (cytosol)
   Genes: WP_058640826.1 or WP_058642533.1

104. Glutamine-fructose-6-phosphate transaminase (GF6PTA), EC 2.6.1.16
   D-Fructose 6-phosphate + L-Glutamine => D-Glucosamine 6-phosphate + L-Glutamate  (cytosol)
   Genes: WP_058642082.1

105. Phosphoglucosamine mutase (PGAMT), EC 5.4.2.10
   D-Glucosamine 1-phosphate <=> D-Glucosamine 6-phosphate  (cytosol)
   Genes: WP_058641495.1

106. Glutamate racemase (GLUR), EC 5.1.1.3
   D-Glutamate <=> L-Glutamate  (cytosol)
   Genes: WP_058642742.1

107. Myo-inositol 1-phosphatase (MI1PP), EC 3.1.3.25
   H2O + 1D-myo-Inositol 1-phosphate => Myo-Inositol + Phosphate  (cytosol)
   Genes: WP_058641881.1 or WP_058642102.1

108. DTDP-4-dehydrorhamnose reductase (TDPDRR), EC 1.1.1.133
   DTDP-4-dehydro-6-deoxy-L-mannose + H+ + Nicotinamide adenine dinucleotide phosphate - reduced => DTDP-L-rhamnose + Nicotinamide adenine dinucleotide phosphate  (cytosol)
   Genes: WP_082702294.1

109. Undecaprenyl-diphosphatase (UDCPDP)
   H2O + Undecaprenyl diphosphate => H+ + Phosphate + Undecaprenyl phosphate  (cytosol)
   Genes: WP_058640205.1 or WP_058642373.1 or WP_058643389.1

110. GDP-mannose phyrophosphatase (GDPMNP), EC 3.6.1.21
   GDP-D-mannose + H2O => GMP + 2 H+ + D-Mannose 1-phosphate  (cytosol)
   Genes: WP_058643814.1

111. Mannose-1-phosphate guanylyltransferase (GDP) (MAN1PT2), EC 2.7.7.22
   GDP + H+ + D-Mannose 1-phosphate => GDP-D-mannose + Phosphate  (cytosol)
   Genes: WP_058641710.1 or WP_058642714.1